Transport, periplasmatic in Paraprevotella xylaniphila YIT 11841 (part 2 of 3)
Subsystem of AGORA2 Paraprevotella xylaniphila YIT 11841, a genome-scale metabolic model of Paraprevotella xylaniphila YIT 11841, version 2.01. It holds 507 reactions.
Reactions are grouped by the subsystem they have in other AGORA2 strains.

- ATP [cytoplasm] + crotonobetaine [periplasm] + H2O [cytoplasm] -> ADP [cytoplasm] + crotonobetaine [cytoplasm] + H+ [cytoplasm] + phosphate [cytoplasm]. Crotono-betaine ABC transport, periplasmatic, no gene assigned.
- Cu2+ [extracellular] <-> Cu2+ [periplasm]. Cu2+ diffusion extracellular to periplasm, no gene assigned.
- ATP [cytoplasm] + Cu2+ [periplasm] + H2O [cytoplasm] -> ADP [cytoplasm] + Cu2+ [cytoplasm] + H+ [cytoplasm] + phosphate [cytoplasm]. Copper transport via ABC system, periplasmatic, no gene assigned.
- ATP [cytoplasm] + Cu2+ [cytoplasm] + H2O [cytoplasm] -> ADP [cytoplasm] + Cu2+ [periplasm] + H+ [cytoplasm] + phosphate [cytoplasm]. Copper export via ATPase, periplasmatic, no gene assigned.
- cerivastatin-M1-glucuronide [extracellular] <-> cerivastatin-M1-glucuronide [periplasm]. cerivastatin-M1-glucuronide diffusion extracellular to periplasm, no gene assigned.
- cerivastatin-M23-glucuronide [extracellular] <-> cerivastatin-M23-glucuronide [periplasm]. cerivastatin-M23-glucuronide diffusion extracellular to periplasm, no gene assigned.
- Cytidine [extracellular] <-> Cytidine [periplasm]. Cytidine diffusion extracellular to periplasm, no gene assigned.
- Cytidine [periplasm] + H+ [periplasm] <-> Cytidine [cytoplasm] + H+ [cytoplasm]. Cytidine Transport in via Proton Symport, Reversible, periplasmatic, no gene assigned.
- Deaminated Amiodarone Glucuronide (M14) [extracellular] <-> Deaminated Amiodarone Glucuronide (M14) [periplasm]. Deaminated Amiodarone Glucuronide (M14) diffusion extracellular to periplasm, no gene assigned.
- Deaminated Amiodarone (M5) [extracellular] <-> Deaminated Amiodarone (M5) [periplasm]. Deaminated Amiodarone (M5) diffusion extracellular to periplasm, no gene assigned.
- 2-deoxyadenosine [extracellular] <-> 2-deoxyadenosine [periplasm]. 2-deoxyadenosine diffusion extracellular to periplasm, no gene assigned.
- 2-deoxyadenosine [periplasm] + H+ [periplasm] <-> 2-deoxyadenosine [cytoplasm] + H+ [cytoplasm]. deoxyadenosine transport in via proton symport reversible, periplasmatic, no gene assigned.
- Diclofenac Acyl Glucuronide [extracellular] <-> Diclofenac Acyl Glucuronide [periplasm]. Diclofenac Acyl Glucuronide diffusion extracellular to periplasm, no gene assigned.
- Diclofenac [extracellular] <-> Diclofenac [periplasm]. Diclofenac diffusion extracellular to periplasm, no gene assigned.
- Deoxycytidine [extracellular] <-> Deoxycytidine [periplasm]. Deoxycytidine diffusion extracellular to periplasm, no gene assigned.
- Deoxycytidine [periplasm] + H+ [periplasm] <-> Deoxycytidine [cytoplasm] + H+ [cytoplasm]. deoxycytidine transport in via proton symport reversible, periplasmatic, no gene assigned.
- Di-N-Desethylamiodarone Glucuronide Conjugate (DDEA_Glc) [extracellular] <-> Di-N-Desethylamiodarone Glucuronide Conjugate (DDEA_Glc) [periplasm]. Di-N-Desethylamiodarone Glucuronide Conjugate (DDEA_Glc)  diffusion extracellular to periplasm, no gene assigned.
- Di-N-Desethylamiodarone (DDEA) [extracellular] <-> Di-N-Desethylamiodarone (DDEA) [periplasm]. Di-N-Desethylamiodarone (DDEA)  diffusion extracellular to periplasm, no gene assigned.
- Desmethylastemozole Glucuronide [extracellular] <-> Desmethylastemozole Glucuronide [periplasm]. Desmethylastemozole Glucuronide diffusion extracellular to periplasm, no gene assigned.
- Desmethylastemizole [extracellular] <-> Desmethylastemizole [periplasm]. Desmethylastemizole diffusion extracellular to periplasm, no gene assigned.
- Gemcitabine [extracellular] <-> Gemcitabine [periplasm]. Gemcitabine diffusion extracellular to periplasm, no gene assigned.
- ATP [cytoplasm] + Gemcitabine [periplasm] + H2O [cytoplasm] -> ADP [cytoplasm] + Gemcitabine [cytoplasm] + H+ [cytoplasm] + phosphate [cytoplasm]. Gemcitabine (2,2-difluorodeoxycytidine) Purine nucleoside ABC transporter, periplasmatic, no gene assigned.
- 2,2-Difluorodeoxyuridine [cytoplasm] -> 2,2-Difluorodeoxyuridine [periplasm]. 2,2-Difluorodeoxyuridine export, periplasmatic, no gene assigned.
- 2,2-Difluorodeoxyuridine [extracellular] <-> 2,2-Difluorodeoxyuridine [periplasm]. 2,2-Difluorodeoxyuridine diffusion extracellular to periplasm, no gene assigned.
- glycochenodeoxycholate [extracellular] <-> glycochenodeoxycholate [periplasm]. glycochenodeoxycholate diffusion extracellular to periplasm, no gene assigned.
- Deoxyguanosine [extracellular] <-> Deoxyguanosine [periplasm]. Deoxyguanosine diffusion extracellular to periplasm, no gene assigned.
- Deoxyguanosine [periplasm] + H+ [periplasm] -> Deoxyguanosine [cytoplasm] + H+ [cytoplasm]. deoxyguanosine transport in via proton symport, periplasmatic, no gene assigned.
- Digoxin 16-Glucuronide [extracellular] <-> Digoxin 16-Glucuronide [periplasm]. Digoxin 16-Glucuronide diffusion extracellular to periplasm, no gene assigned.
- Digoxin [extracellular] <-> Digoxin [periplasm]. Digoxin diffusion extracellular to periplasm, no gene assigned.
- Deoxyinosine [extracellular] <-> Deoxyinosine [periplasm]. Deoxyinosine diffusion extracellular to periplasm, no gene assigned.
- Deoxyinosine [periplasm] + H+ [periplasm] -> Deoxyinosine [cytoplasm] + H+ [cytoplasm]. deoxyinosine transport in via proton symport, periplasmatic, no gene assigned.
- Deleobuvir Glucuronide [extracellular] <-> Deleobuvir Glucuronide [periplasm]. Deleobuvir Glucuronide diffusion extracellular to periplasm, no gene assigned.
- Deleobuvir [extracellular] <-> Deleobuvir [periplasm]. Deleobuvir diffusion extracellular to periplasm, no gene assigned.
- 5-O-Desmethyl Donepezil [extracellular] <-> 5-O-Desmethyl Donepezil [periplasm]. 5-O-Desmethyl Donepezil diffusion extracellular to periplasm, no gene assigned.
- 6-O-Desmethyldonepezil [extracellular] <-> 6-O-Desmethyldonepezil [periplasm]. 6-O-Desmethyldonepezil diffusion extracellular to periplasm, no gene assigned.
- Donepezil Metabolite M11 [extracellular] <-> Donepezil Metabolite M11 [periplasm]. Donepezil Metabolite M11 diffusion extracellular to periplasm, no gene assigned.
- Donepezil Metabolite M12 [extracellular] <-> Donepezil Metabolite M12 [periplasm]. Donepezil Metabolite M12 diffusion extracellular to periplasm, no gene assigned.
- Donepezil Metabolite M13 [extracellular] <-> Donepezil Metabolite M13 [periplasm]. Donepezil Metabolite M13 diffusion extracellular to periplasm, no gene assigned.
- Donepezil Metabolite M14 [extracellular] <-> Donepezil Metabolite M14 [periplasm]. Donepezil Metabolite M14 diffusion extracellular to periplasm, no gene assigned.
- Donepezil Metabolite M9 [extracellular] <-> Donepezil Metabolite M9 [periplasm]. Donepezil Metabolite M9 diffusion extracellular to periplasm, no gene assigned.
- Etravarine Dihydroxylated Glucuronide [extracellular] <-> Etravarine Dihydroxylated Glucuronide [periplasm]. Etravarine Dihydroxylated Glucuronide diffusion extracellular to periplasm, no gene assigned.
- Etravarine Dihydroxylated (M4, M5, M6) [extracellular] <-> Etravarine Dihydroxylated (M4, M5, M6) [periplasm]. Etravarine Dihydroxylated (M4, M5, M6) diffusion extracellular to periplasm, no gene assigned.
- Dihydroxyvoriconazole Glucuronide [extracellular] <-> Dihydroxyvoriconazole Glucuronide [periplasm]. Dihydroxyvoriconazole Glucuronide diffusion extracellular to periplasm, no gene assigned.
- Dihydroxyvoriconazole [extracellular] <-> Dihydroxyvoriconazole [periplasm]. Dihydroxyvoriconazole diffusion extracellular to periplasm, no gene assigned.
- Deoxyuridine [extracellular] <-> Deoxyuridine [periplasm]. Deoxyuridine diffusion extracellular to periplasm, no gene assigned.
- Deoxyuridine [periplasm] + H+ [periplasm] -> Deoxyuridine [cytoplasm] + H+ [cytoplasm]. deoxyuridine transport in via proton symport, periplasmatic, no gene assigned.
- Dextrorphan O-Glucuronide [extracellular] <-> Dextrorphan O-Glucuronide [periplasm]. Dextrorphan O-Glucuronide diffusion extracellular to periplasm, no gene assigned.
- Dextrorphan [extracellular] <-> Dextrorphan [periplasm]. Dextrorphan diffusion extracellular to periplasm, no gene assigned.
- Efavirenz Glucuronide [extracellular] <-> Efavirenz Glucuronide [periplasm]. Efavirenz Glucuronide diffusion extracellular to periplasm, no gene assigned.
- Efavirenz [extracellular] <-> Efavirenz [periplasm]. Efavirenz diffusion extracellular to periplasm, no gene assigned.
- Eltrombopag Glucuronide (M2) [extracellular] <-> Eltrombopag Glucuronide (M2) [periplasm]. Eltrombopag Glucuronide (M2) diffusion extracellular to periplasm, no gene assigned.
- Eltrombopag M3 (Glucuronide Conjugate) [extracellular] <-> Eltrombopag M3 (Glucuronide Conjugate) [periplasm]. Eltrombopag M3 (Glucuronide Conjugate) diffusion extracellular to periplasm, no gene assigned.
- Eltrombopag M4 (Glucuronide Conjugate) [extracellular] <-> Eltrombopag M4 (Glucuronide Conjugate) [periplasm]. Eltrombopag M4 (Glucuronide Conjugate) diffusion extracellular to periplasm, no gene assigned.
- Eltrombopag [extracellular] <-> Eltrombopag [periplasm]. Eltrombopag diffusion extracellular to periplasm, no gene assigned.
- 17beta-estradiol 3-glucosiduronic acid [extracellular] <-> 17beta-estradiol 3-glucosiduronic acid [periplasm]. 17beta-estradiol 3-glucosiduronic acid diffusion extracellular to periplasm, no gene assigned.
- Estradiol c [extracellular] <-> Estradiol c [periplasm]. estradiol diffusion extracellular to periplasm, no gene assigned.
- 16-Glucuronide-estriol [extracellular] <-> 16-Glucuronide-estriol [periplasm]. 16-Glucuronide-estriol diffusion extracellular to periplasm, no gene assigned.
- Estriol c [extracellular] <-> Estriol c [periplasm]. estriol diffusion extracellular to periplasm, no gene assigned.
- estrone 3-glucosiduronic acid [extracellular] <-> estrone 3-glucosiduronic acid [periplasm]. estrone 3-glucosiduronic acid diffusion extracellular to periplasm, no gene assigned.
- Estrone cytosol [extracellular] <-> Estrone cytosol [periplasm]. estrone diffusion extracellular to periplasm, no gene assigned.
- Ezetimibe Glucuronide [extracellular] <-> Ezetimibe Glucuronide [periplasm]. Ezetimibe Glucuronide diffusion extracellular to periplasm, no gene assigned.
- Ezetimibe [extracellular] <-> Ezetimibe [periplasm]. Ezetimibe diffusion extracellular to periplasm, no gene assigned.
- Fe2+ [extracellular] <-> Fe2+ [periplasm]. Fe2+ diffusion extracellular to periplasm, no gene assigned.
- ATP [cytoplasm] + Fe2+ [periplasm] + H2O [cytoplasm] -> ADP [cytoplasm] + Fe2+ [cytoplasm] + H+ [cytoplasm] + phosphate [cytoplasm]. iron (II) transport via ABC system, periplasmatic, no gene assigned.
- Fe3+ [extracellular] <-> Fe3+ [periplasm]. Fe3+ diffusion extracellular to periplasm, no gene assigned.
- ATP [cytoplasm] + Fe3+ [periplasm] + H2O [cytoplasm] -> ADP [cytoplasm] + Fe3+ [cytoplasm] + H+ [cytoplasm] + phosphate [cytoplasm]. iron (III) transport via ABC system, periplasmatic (EC 3.6.3.30), no gene assigned.
- Formate [extracellular] <-> Formate [periplasm]. Formate diffusion extracellular to periplasm, no gene assigned.
- Formate [periplasm] <-> Formate [cytoplasm]. formate transport via diffusion, periplasmatic, no gene assigned.
- D-Fructose [extracellular] <-> D-Fructose [periplasm]. D-Fructose diffusion extracellular to periplasm, no gene assigned.
- Fumarate [extracellular] <-> Fumarate [periplasm]. Fumarate diffusion extracellular to periplasm, no gene assigned.
- Fumarate [periplasm] + H+ [periplasm] -> Fumarate [cytoplasm] + H+ [cytoplasm]. fumarate irreversible transport via symport, periplasmatic, no gene assigned.
- fluvstatin-glucuronide [extracellular] <-> fluvstatin-glucuronide [periplasm]. fluvstatin-glucuronide diffusion extracellular to periplasm, no gene assigned.
- des-isopropyl-dihydro-fluvastatin-tetranor-glucuronide [extracellular] <-> des-isopropyl-dihydro-fluvastatin-tetranor-glucuronide [periplasm]. des-isopropyl-dihydro-fluvastatin-tetranor-glucuronide diffusion extracellular to periplasm, no gene assigned.
- des-isopropyl-dihydro-fluvastatin-tetranor [extracellular] <-> des-isopropyl-dihydro-fluvastatin-tetranor [periplasm]. des-isopropyl-dihydro-fluvastatin-tetranor diffusion extracellular to periplasm, no gene assigned.
- fluvastatin [extracellular] <-> fluvastatin [periplasm]. fluvastatin diffusion extracellular to periplasm, no gene assigned.
- galactitol [extracellular] <-> galactitol [periplasm]. galactitol diffusion extracellular to periplasm, no gene assigned.
- galactitol [periplasm] + Phosphoenolpyruvate [cytoplasm] -> Galactitol 1-phosphate [cytoplasm] + Pyruvate [cytoplasm]. Galactitol transport via PEP:Pyr PTS, periplasmatic, no gene assigned.
- D-Galacturonate [cytoplasm] + H+ [cytoplasm] <-> D-Galacturonate [periplasm] + H+ [periplasm]. galacturonate transport in via proton symport, periplasmatic, no gene assigned.
- D-Galacturonate [extracellular] <-> D-Galacturonate [periplasm]. D-Galacturonate diffusion extracellular to periplasm, no gene assigned.
- D-Galactose [extracellular] <-> D-Galactose [periplasm]. D-Galactose diffusion extracellular to periplasm, no gene assigned.
- D-Galactose [periplasm] <-> D-Galactose [cytoplasm]. Galactose Transport (Uniport), periplasmatic, no gene assigned.
- D-Galactose [periplasm] + 2 H+ [periplasm] -> D-Galactose [cytoplasm] + 2 H+ [cytoplasm]. D-Galactose Transport via Proton Symport, periplasmatic, no gene assigned.
- gamma-butyrobetaine [extracellular] <-> gamma-butyrobetaine [periplasm]. gamma-butyrobetaine diffusion extracellular to periplasm, no gene assigned.
- ATP [cytoplasm] + gamma-butyrobetaine [periplasm] + H2O [cytoplasm] -> ADP [cytoplasm] + gamma-butyrobetaine [cytoplasm] + H+ [cytoplasm] + phosphate [cytoplasm]. gbbtn[c] ABC transport, periplasmatic, no gene assigned.
- glycolaldehyde [extracellular] <-> glycolaldehyde [periplasm]. glycolaldehyde diffusion extracellular to periplasm, no gene assigned.
- glycolaldehyde [periplasm] <-> glycolaldehyde [cytoplasm]. Glycoaldehydye reversible transport, periplasmatic, no gene assigned.
- glycocholate [extracellular] <-> glycocholate [periplasm]. Glycocholate diffusion extracellular to periplasm, no gene assigned.
- glucuronide-conjugate of 3-methoxy-acetaminophen [extracellular] <-> glucuronide-conjugate of 3-methoxy-acetaminophen [periplasm]. glucuronide-conjugate of 3-methoxy-acetaminophen diffusion extracellular to periplasm, no gene assigned.
- D-glucuronate [extracellular] <-> D-glucuronate [periplasm]. D-glucuronate diffusion extracellular to periplasm, no gene assigned.
- D-glucuronate [periplasm] + H+ [periplasm] <-> D-glucuronate [cytoplasm] + H+ [cytoplasm]. glucuronate transport in via proton symport, periplasmatic, no gene assigned.
- D-glucose [extracellular] <-> D-glucose [periplasm]. D-glucose diffusion extracellular to periplasm, no gene assigned.
- ATP [cytoplasm] + D-glucose [periplasm] + H2O [cytoplasm] -> ADP [cytoplasm] + D-glucose [cytoplasm] + H+ [cytoplasm] + phosphate [cytoplasm]. D-glucose transport via ABC system, periplasmatic (EC 3.6.3.17), no gene assigned.
- Galantamine Glucuronide [extracellular] <-> Galantamine Glucuronide [periplasm]. Galantamine Glucuronide diffusion extracellular to periplasm, no gene assigned.
- Galantamine [extracellular] <-> Galantamine [periplasm]. Galantamine diffusion extracellular to periplasm, no gene assigned.
- glycine betaine [extracellular] <-> glycine betaine [periplasm]. glycine betaine diffusion extracellular to periplasm, no gene assigned.
- ATP [cytoplasm] + glycine betaine [periplasm] + H2O [cytoplasm] -> ADP [cytoplasm] + glycine betaine [cytoplasm] + H+ [cytoplasm] + phosphate [cytoplasm]. Glycine betaine transport via ABC system, periplasmatic, no gene assigned.
- Glycine [extracellular] <-> Glycine [periplasm]. Glycine diffusion extracellular to periplasm, no gene assigned.
- Gemfibrozil 1-O-Beta-Glucuronide [extracellular] <-> Gemfibrozil 1-O-Beta-Glucuronide [periplasm]. Gemfibrozil 1-O-Beta-Glucuronide diffusion extracellular to periplasm, no gene assigned.
- M3 Glucuronide [extracellular] <-> M3 Glucuronide [periplasm]. M3 Glucuronide diffusion extracellular to periplasm, no gene assigned.
- Gemfibrozil M3 (Benzoic Acid Metabolite) [extracellular] <-> Gemfibrozil M3 (Benzoic Acid Metabolite) [periplasm]. Gemfibrozil M3 (Benzoic Acid Metabolite) diffusion extracellular to periplasm, no gene assigned.
- M2 Glucuronide [extracellular] <-> M2 Glucuronide [periplasm]. M2 Glucuronide diffusion extracellular to periplasm, no gene assigned.
- Gemfibrozil M2 (Benzyl Alcohol Metabolite) [extracellular] <-> Gemfibrozil M2 (Benzyl Alcohol Metabolite) [periplasm]. Gemfibrozil M2 (Benzyl Alcohol Metabolite) diffusion extracellular to periplasm, no gene assigned.
- M1 Glucuronide [extracellular] <-> M1 Glucuronide [periplasm]. M1 Glucuronide diffusion extracellular to periplasm, no gene assigned.
- Gemfibrozil M1 (4-Ring Hydroxylated Metabolite) [extracellular] <-> Gemfibrozil M1 (4-Ring Hydroxylated Metabolite) [periplasm]. Gemfibrozil M1 (4-Ring Hydroxylated Metabolite) diffusion extracellular to periplasm, no gene assigned.
- Gemfibrozil [extracellular] <-> Gemfibrozil [periplasm]. Gemfibrozil diffusion extracellular to periplasm, no gene assigned.
- Guanosine [extracellular] <-> Guanosine [periplasm]. Guanosine diffusion extracellular to periplasm, no gene assigned.
- Guanosine [periplasm] + H+ [periplasm] <-> Guanosine [cytoplasm] + H+ [cytoplasm]. Guanosine Transport in via Proton Symport Reversible, periplasmatic, no gene assigned.
- glucuronide-thiomethyl-acetaminophen conjugate [extracellular] <-> glucuronide-thiomethyl-acetaminophen conjugate [periplasm]. glucuronide-thiomethyl-acetaminophen conjugate diffusion extracellular to periplasm, no gene assigned.
- Reduced glutathione [extracellular] <-> Reduced glutathione [periplasm]. Reduced glutathione diffusion extracellular to periplasm, no gene assigned.
- Reduced glutathione [periplasm] -> Reduced glutathione [cytoplasm]. glutathione transport, periplasmatic, no gene assigned.
- Guanine [extracellular] <-> Guanine [periplasm]. Guanine diffusion extracellular to periplasm, no gene assigned.
- Guanine [periplasm] + H+ [periplasm] -> Guanine [cytoplasm] + H+ [cytoplasm]. guanine transport in via proton symport, periplasmatic, no gene assigned.
- H2O [extracellular] <-> H2O [periplasm]. Water diffusion extracellular to periplasm, no gene assigned.
- H2O [periplasm] <-> H2O [cytoplasm]. H2O Transport via Diffusion, periplasmatic, no gene assigned.
- ATP [cytoplasm] + H2O [cytoplasm] + Hg2+ [cytoplasm] -> ADP [cytoplasm] + H+ [cytoplasm] + Hg2+ [periplasm] + phosphate [cytoplasm]. Mercury (Hg+2) ABC transporter, periplasmatic, no gene assigned.
- Hg2+ [extracellular] <-> Hg2+ [periplasm]. Hg2+ diffusion extracellular to periplasm, no gene assigned.
- Hesperetin 3,7-Diglucuronide [extracellular] <-> Hesperetin 3,7-Diglucuronide [periplasm]. Hesperetin 3,7-Diglucuronide diffusion extracellular to periplasm, no gene assigned.
- Hesperetin 3-O-Glucuronide 7-Sulfate [extracellular] <-> Hesperetin 3-O-Glucuronide 7-Sulfate [periplasm]. Hesperetin 3-O-Glucuronide 7-Sulfate diffusion extracellular to periplasm, no gene assigned.
- Hesperetin 3-O-Glucuronide (Aglycone Of Hesperidin) [extracellular] <-> Hesperetin 3-O-Glucuronide (Aglycone Of Hesperidin) [periplasm]. Hesperetin 3-O-Glucuronide (Aglycone Of Hesperidin) diffusion extracellular to periplasm, no gene assigned.
- Hesperetin 3-O-Sulfate [extracellular] <-> Hesperetin 3-O-Sulfate [periplasm]. Hesperetin 3-O-Sulfate diffusion extracellular to periplasm, no gene assigned.
- Hesperetin 7-O-Glucuronide 3-Sulfate [extracellular] <-> Hesperetin 7-O-Glucuronide 3-Sulfate [periplasm]. Hesperetin 7-O-Glucuronide 3-Sulfate diffusion extracellular to periplasm, no gene assigned.
- Hesperetin 7-O-Glucuronide (Aglycone Of Hesperidin) [extracellular] <-> Hesperetin 7-O-Glucuronide (Aglycone Of Hesperidin) [periplasm]. Hesperetin 7-O-Glucuronide (Aglycone Of Hesperidin) diffusion extracellular to periplasm, no gene assigned.
- Hesperetin 7-O-Sulfate [extracellular] <-> Hesperetin 7-O-Sulfate [periplasm]. Hesperetin 7-O-Sulfate diffusion extracellular to periplasm, no gene assigned.
- Hesperetin [extracellular] <-> Hesperetin [periplasm]. Hesperetin diffusion extracellular to periplasm, no gene assigned.
- H+ [extracellular] <-> H+ [periplasm]. proton diffusion extracellular to periplasm, no gene assigned.
- ibuprofen acyl glucuronide [extracellular] <-> ibuprofen acyl glucuronide [periplasm]. ibuprofen acyl glucuronide diffusion extracellular to periplasm, no gene assigned.
- ibuprofen-S [extracellular] <-> ibuprofen-S [periplasm]. ibuprofen-S diffusion extracellular to periplasm, no gene assigned.
- Indomethacin Glucuronide [extracellular] <-> Indomethacin Glucuronide [periplasm]. Indomethacin Glucuronide diffusion extracellular to periplasm, no gene assigned.
- Indomethacin [extracellular] <-> Indomethacin [periplasm]. Indomethacin diffusion extracellular to periplasm, no gene assigned.
- Inosine [extracellular] <-> Inosine [periplasm]. Inosine diffusion extracellular to periplasm, no gene assigned.
- H+ [periplasm] + Inosine [periplasm] <-> H+ [cytoplasm] + Inosine [cytoplasm]. Inosine Transport in via Proton Symport, Reversible, periplasmatic, no gene assigned.
- Indanyl Glucuronide M1 [extracellular] <-> Indanyl Glucuronide M1 [periplasm]. Indanyl Glucuronide M1 diffusion extracellular to periplasm, no gene assigned.
- Indinavir [extracellular] <-> Indinavir [periplasm]. Indinavir diffusion extracellular to periplasm, no gene assigned.
- Isosorbide 5-Mononitrate 2-Beta-D-Glucuronide [extracellular] <-> Isosorbide 5-Mononitrate 2-Beta-D-Glucuronide [periplasm]. Isosorbide 5-Mononitrate 2-Beta-D-Glucuronide diffusion extracellular to periplasm, no gene assigned.
- Isosorbide 5-Mononitrate [extracellular] <-> Isosorbide 5-Mononitrate [periplasm]. Isosorbide 5-Mononitrate  diffusion extracellular to periplasm, no gene assigned.
- Ketoprofen Glucuronide [extracellular] <-> Ketoprofen Glucuronide [periplasm]. Ketoprofen Glucuronide diffusion extracellular to periplasm, no gene assigned.
- Ketoprofen (2-(3-Benzoylphenyl)Propionic Acid) [extracellular] <-> Ketoprofen (2-(3-Benzoylphenyl)Propionic Acid) [periplasm]. Ketoprofen (2-(3-Benzoylphenyl)Propionic Acid) diffusion extracellular to periplasm, no gene assigned.
- potassium [extracellular] <-> potassium [periplasm]. potassium diffusion extracellular to periplasm, no gene assigned.
- potassium [periplasm] <-> potassium [cytoplasm]. potassium transport via uniport reversible (facilitated diffusion), periplasmatic, no gene assigned.
- H+ [periplasm] + potassium [cytoplasm] -> H+ [cytoplasm] + potassium [periplasm]. potassium proton antiporter irreversible, periplasmatic, no gene assigned.
- Lactulose [extracellular] <-> Lactulose [periplasm]. Lactulose diffusion extracellular to periplasm, no gene assigned.
- H+ [periplasm] + Lactulose [periplasm] <-> H+ [cytoplasm] + Lactulose [cytoplasm]. Lactulose transport via proton symport, periplasmatic, no gene assigned.
- Lactose [extracellular] <-> Lactose [periplasm]. Lactose diffusion extracellular to periplasm, no gene assigned.
- ATP [cytoplasm] + H2O [cytoplasm] + Lactose [periplasm] -> ADP [cytoplasm] + H+ [cytoplasm] + Lactose [cytoplasm] + phosphate [cytoplasm]. lactose transport via ABC system (import), periplasmatic, no gene assigned.
- Losartan-E3174/ losartan-M6 [extracellular] <-> Losartan-E3174/ losartan-M6 [periplasm]. Losartan-E3174/ losartan-M6 diffusion extracellular to periplasm, no gene assigned.
- Losartan-N1-glucuronide [extracellular] <-> Losartan-N1-glucuronide [periplasm]. Losartan-N1-glucuronide diffusion extracellular to periplasm, no gene assigned.
- Losartan-M4 (glucuronide derivative) [extracellular] <-> Losartan-M4 (glucuronide derivative) [periplasm]. Losartan-M4 (glucuronide derivative) diffusion extracellular to periplasm, no gene assigned.
- Losartan-N2-glucuronide / Losartan-M7 [extracellular] <-> Losartan-N2-glucuronide / Losartan-M7 [periplasm]. Losartan-N2-glucuronide / Losartan-M7 diffusion extracellular to periplasm, no gene assigned.
- Losartan [extracellular] <-> Losartan [periplasm]. Losartan diffusion extracellular to periplasm, no gene assigned.
- mannotriose (beta-1,4) [extracellular] <-> mannotriose (beta-1,4) [periplasm]. mannotriose (beta-1,4) diffusion extracellular to periplasm, no gene assigned.
- ATP [cytoplasm] + H2O [cytoplasm] + mannotriose (beta-1,4) [periplasm] -> ADP [cytoplasm] + H+ [cytoplasm] + mannotriose (beta-1,4) [cytoplasm] + phosphate [cytoplasm]. mannotriose transport via ABC transporter, periplasmatic, no gene assigned.
- D-Mannose [extracellular] <-> D-Mannose [periplasm]. D-Mannose diffusion extracellular to periplasm, no gene assigned.
- ATP [cytoplasm] + H2O [cytoplasm] + D-Mannose [periplasm] -> ADP [cytoplasm] + H+ [cytoplasm] + D-Mannose [cytoplasm] + phosphate [cytoplasm]. mannose transport via ABC transporter, periplasmatic, no gene assigned.
- Midazolam-Glucuronide [extracellular] <-> Midazolam-Glucuronide [periplasm]. Midazolam-Glucuronide diffusion extracellular to periplasm, no gene assigned.
- Midazolam Glucuronide [extracellular] <-> Midazolam Glucuronide [periplasm]. Midazolam Glucuronide diffusion extracellular to periplasm, no gene assigned.
- Midazolam [extracellular] <-> Midazolam [periplasm]. Midazolam diffusion extracellular to periplasm, no gene assigned.
- methanol [extracellular] <-> methanol [periplasm]. methanol diffusion extracellular to periplasm, no gene assigned.
- methanol [periplasm] <-> methanol [cytoplasm]. Methanol Diffusion, periplasmatic, no gene assigned.
- L-methionine [extracellular] <-> L-methionine [periplasm]. L-methionine diffusion extracellular to periplasm, no gene assigned.
- ATP [cytoplasm] + H2O [cytoplasm] + L-methionine [periplasm] -> ADP [cytoplasm] + H+ [cytoplasm] + L-methionine [cytoplasm] + phosphate [cytoplasm]. L-methionine transport via ABC system, periplasmatic, no gene assigned.
- H+ [periplasm] + L-methionine [periplasm] <-> H+ [cytoplasm] + L-methionine [cytoplasm]. L-methionine reversible transport via proton symport, periplasmatic, no gene assigned.
- magnesium [extracellular] <-> magnesium [periplasm]. magnesium diffusion extracellular to periplasm, no gene assigned.
- ATP [cytoplasm] + H2O [cytoplasm] + magnesium [periplasm] -> ADP [cytoplasm] + H+ [cytoplasm] + magnesium [cytoplasm] + phosphate [cytoplasm]. magnesium transport via ABC system, periplasmatic, no gene assigned.
- Misonidazole Glucuronide [extracellular] <-> Misonidazole Glucuronide [periplasm]. Misonidazole Glucuronide diffusion extracellular to periplasm, no gene assigned.
- Misonidazole [extracellular] <-> Misonidazole [periplasm]. Misonidazole diffusion extracellular to periplasm, no gene assigned.
- Menaquinone 8 [cytoplasm] <-> Menaquinone 8 [periplasm]. Menaquinone Secretion/ Uptake (Menaquinone 8), periplasmatic, no gene assigned.
- Menaquinone 8 [extracellular] <-> Menaquinone 8 [periplasm]. Menaquinone 8 diffusion extracellular to periplasm, no gene assigned.
- Mn2+ [extracellular] <-> Mn2+ [periplasm]. Mn2+ diffusion extracellular to periplasm, no gene assigned.
- H+ [periplasm] + Mn2+ [periplasm] -> H+ [cytoplasm] + Mn2+ [cytoplasm]. manganese transport in via proton symport, periplasmatic, no gene assigned.
- Morphine 3-Glucuronide [extracellular] <-> Morphine 3-Glucuronide [periplasm]. Morphine 3-Glucuronide diffusion extracellular to periplasm, no gene assigned.
- Morphine 6-Glucuronide [extracellular] <-> Morphine 6-Glucuronide [periplasm]. Morphine 6-Glucuronide diffusion extracellular to periplasm, no gene assigned.
- Morphine [extracellular] <-> Morphine [periplasm]. Morphine diffusion extracellular to periplasm, no gene assigned.